Thhalv10020207m.g targets
Eutrema salsugineum, PlantRegMap

Method: promoter motif matches that lie in conserved elements or pass the FunTFBS conservation filter

Targets with a functional binding site (FunTFBS) (504):
Thhalv10015477m.g, Thhalv10028955m.g, Thhalv10009114m.g, Thhalv10020123m.g, Thhalv10012076m.g, Thhalv10001548m.g, Thhalv10016066m.g, Thhalv10000101m.g, Thhalv10003269m.g, Thhalv10017314m.g, Thhalv10004890m.g, Thhalv10001817m.g, Thhalv10018857m.g, Thhalv10027782m.g, Thhalv10003206m.g, Thhalv10004708m.g, Thhalv10003173m.g, Thhalv10002472m.g, Thhalv10028826m.g, Thhalv10006934m.g, Thhalv10025367m.g, Thhalv10007161m.g, Thhalv10025252m.g, Thhalv10014766m.g, Thhalv10004873m.g,
Thhalv10010582m.g, Thhalv10005101m.g, Thhalv10013691m.g, Thhalv10004365m.g, Thhalv10021662m.g, Thhalv10020379m.g, Thhalv10007226m.g, Thhalv10020029m.g, Thhalv10020425m.g, Thhalv10011744m.g, Thhalv10014968m.g, Thhalv10020730m.g, Thhalv10000335m.g, Thhalv10025991m.g, Thhalv10015875m.g, Thhalv10008173m.g, Thhalv10000158m.g, Thhalv10025919m.g, Thhalv10009722m.g, Thhalv10021524m.g, Thhalv10025230m.g, Thhalv10018288m.g, Thhalv10017457m.g, Thhalv10025616m.g, Thhalv10012121m.g,
Thhalv10015269m.g, Thhalv10028939m.g, Thhalv10021715m.g, Thhalv10018616m.g, Thhalv10005852m.g, Thhalv10024556m.g, Thhalv10013222m.g, Thhalv10010716m.g, Thhalv10025306m.g, Thhalv10020374m.g, Thhalv10019024m.g, Thhalv10017149m.g, Thhalv10005669m.g, Thhalv10011831m.g, Thhalv10028735m.g, Thhalv10022405m.g, Thhalv10007275m.g, Thhalv10025389m.g, Thhalv10015357m.g, Thhalv10020790m.g, Thhalv10010373m.g, Thhalv10017635m.g, Thhalv10008197m.g, Thhalv10019245m.g, Thhalv10000355m.g,
Thhalv10000230m.g, Thhalv10018462m.g, Thhalv10015987m.g, Thhalv10013128m.g, Thhalv10008123m.g, Thhalv10006727m.g, Thhalv10021479m.g, Thhalv10010341m.g, Thhalv10006380m.g, Thhalv10006337m.g, Thhalv10020878m.g, Thhalv10026128m.g, Thhalv10002832m.g, Thhalv10019309m.g, Thhalv10023704m.g, Thhalv10016838m.g, Thhalv10011316m.g, Thhalv10028560m.g, Thhalv10013408m.g, Thhalv10024672m.g, Thhalv10024813m.g, Thhalv10006296m.g, Thhalv10022635m.g, Thhalv10001510m.g, Thhalv10023687m.g,
Thhalv10028846m.g, Thhalv10014537m.g, Thhalv10028541m.g, Thhalv10028387m.g, Thhalv10019166m.g, Thhalv10011816m.g, Thhalv10006528m.g, Thhalv10014775m.g, Thhalv10003544m.g, Thhalv10017331m.g, Thhalv10004010m.g, Thhalv10015120m.g, Thhalv10014304m.g, Thhalv10021097m.g, Thhalv10008481m.g, Thhalv10014125m.g, Thhalv10014443m.g, Thhalv10019302m.g, Thhalv10016715m.g, Thhalv10001724m.g, Thhalv10022862m.g, Thhalv10025474m.g, Thhalv10005060m.g, Thhalv10013947m.g, Thhalv10008464m.g,
Thhalv10024750m.g, Thhalv10018394m.g, Thhalv10008048m.g, Thhalv10019168m.g, Thhalv10018225m.g, Thhalv10010414m.g, Thhalv10027590m.g, Thhalv10002373m.g, Thhalv10016980m.g, Thhalv10006075m.g, Thhalv10022767m.g, Thhalv10024860m.g, Thhalv10016504m.g, Thhalv10020999m.g, Thhalv10005992m.g, Thhalv10001426m.g, Thhalv10011196m.g, Thhalv10014558m.g, Thhalv10013477m.g, Thhalv10024820m.g, Thhalv10003264m.g, Thhalv10010608m.g, Thhalv10018802m.g, Thhalv10018115m.g, Thhalv10008371m.g,
Thhalv10006246m.g, Thhalv10026996m.g, Thhalv10020453m.g, Thhalv10022656m.g, Thhalv10028392m.g, Thhalv10023646m.g, Thhalv10027602m.g, Thhalv10004273m.g, Thhalv10017490m.g, Thhalv10021813m.g, Thhalv10001029m.g, Thhalv10024125m.g, Thhalv10006639m.g, Thhalv10004656m.g, Thhalv10008633m.g, Thhalv10019965m.g, Thhalv10003244m.g, Thhalv10018755m.g, Thhalv10017424m.g, Thhalv10028782m.g, Thhalv10003831m.g, Thhalv10003599m.g, Thhalv10008846m.g, Thhalv10024694m.g, Thhalv10003742m.g,
Thhalv10003939m.g, Thhalv10001965m.g, Thhalv10007936m.g, Thhalv10018113m.g, Thhalv10025194m.g, Thhalv10020687m.g, Thhalv10006880m.g, Thhalv10018265m.g, Thhalv10014380m.g, Thhalv10013846m.g, Thhalv10020441m.g, Thhalv10008504m.g, Thhalv10022101m.g, Thhalv10013308m.g, Thhalv10011492m.g, Thhalv10009943m.g, Thhalv10012440m.g, Thhalv10025222m.g, Thhalv10017969m.g, Thhalv10010554m.g, Thhalv10005843m.g, Thhalv10020809m.g, Thhalv10028731m.g, Thhalv10003252m.g, Thhalv10004360m.g,
Thhalv10015744m.g, Thhalv10000837m.g, Thhalv10007175m.g, Thhalv10016905m.g, Thhalv10014333m.g, Thhalv10014948m.g, Thhalv10000078m.g, Thhalv10008754m.g, Thhalv10003797m.g, Thhalv10011826m.g, Thhalv10003758m.g, Thhalv10012973m.g, Thhalv10027943m.g, Thhalv10007737m.g, Thhalv10001379m.g, Thhalv10000162m.g, Thhalv10014364m.g, Thhalv10015611m.g, Thhalv10024764m.g, Thhalv10011184m.g, Thhalv10020323m.g, Thhalv10008247m.g, Thhalv10025027m.g, Thhalv10000334m.g, Thhalv10005995m.g,
Thhalv10009704m.g, Thhalv10017186m.g, Thhalv10022202m.g, Thhalv10000810m.g, Thhalv10017525m.g, Thhalv10007727m.g, Thhalv10023275m.g, Thhalv10018095m.g, Thhalv10024414m.g, Thhalv10026380m.g, Thhalv10005896m.g, Thhalv10026220m.g, Thhalv10000024m.g, Thhalv10000343m.g, Thhalv10011875m.g, Thhalv10006080m.g, Thhalv10025677m.g, Thhalv10007423m.g, Thhalv10013563m.g, Thhalv10000626m.g, Thhalv10003842m.g, Thhalv10005472m.g, Thhalv10008887m.g, Thhalv10013753m.g, Thhalv10018523m.g,
Thhalv10009921m.g, Thhalv10008378m.g, Thhalv10009681m.g, Thhalv10023657m.g, Thhalv10004293m.g, Thhalv10021456m.g, Thhalv10021199m.g, Thhalv10002026m.g, Thhalv10010945m.g, Thhalv10009848m.g, Thhalv10019254m.g, Thhalv10026172m.g, Thhalv10026245m.g, Thhalv10018494m.g, Thhalv10001566m.g, Thhalv10025739m.g, Thhalv10008385m.g, Thhalv10013450m.g, Thhalv10018715m.g, Thhalv10021412m.g, Thhalv10029065m.g, Thhalv10024602m.g, Thhalv10014946m.g, Thhalv10029375m.g, Thhalv10027463m.g,
Thhalv10027904m.g, Thhalv10006635m.g, Thhalv10014012m.g, Thhalv10024474m.g, Thhalv10014535m.g, Thhalv10023627m.g, Thhalv10014990m.g, Thhalv10018814m.g, Thhalv10013086m.g, Thhalv10024663m.g, Thhalv10008133m.g, Thhalv10008753m.g, Thhalv10020271m.g, Thhalv10013539m.g, Thhalv10014934m.g, Thhalv10010331m.g, Thhalv10026521m.g, Thhalv10027892m.g, Thhalv10021571m.g, Thhalv10007264m.g, Thhalv10007414m.g, Thhalv10028421m.g, Thhalv10004842m.g, Thhalv10025671m.g, Thhalv10005929m.g,
Thhalv10019239m.g, Thhalv10001614m.g, Thhalv10004563m.g, Thhalv10016100m.g, Thhalv10010535m.g, Thhalv10025332m.g, Thhalv10025026m.g, Thhalv10014107m.g, Thhalv10003719m.g, Thhalv10025338m.g, Thhalv10025970m.g, Thhalv10023481m.g, Thhalv10016634m.g, Thhalv10005018m.g, Thhalv10014140m.g, Thhalv10016682m.g, Thhalv10003747m.g, Thhalv10018658m.g, Thhalv10007000m.g, Thhalv10025865m.g, Thhalv10022555m.g, Thhalv10011814m.g, Thhalv10010391m.g, Thhalv10013476m.g, Thhalv10021013m.g,
Thhalv10013740m.g, Thhalv10016913m.g, Thhalv10000152m.g, Thhalv10011413m.g, Thhalv10005256m.g, Thhalv10004743m.g, Thhalv10010733m.g, Thhalv10018918m.g, Thhalv10020563m.g, Thhalv10026183m.g, Thhalv10021196m.g, Thhalv10025735m.g, Thhalv10006215m.g, Thhalv10005804m.g, Thhalv10018360m.g, Thhalv10011854m.g, Thhalv10022348m.g, Thhalv10001599m.g, Thhalv10009553m.g, Thhalv10006705m.g, Thhalv10008600m.g, Thhalv10020504m.g, Thhalv10014927m.g, Thhalv10029025m.g, Thhalv10018683m.g,
Thhalv10026287m.g, Thhalv10003995m.g, Thhalv10008757m.g, Thhalv10019591m.g, Thhalv10010408m.g, Thhalv10029081m.g, Thhalv10019242m.g, Thhalv10020881m.g, Thhalv10010311m.g, Thhalv10005099m.g, Thhalv10018625m.g, Thhalv10026456m.g, Thhalv10010308m.g, Thhalv10018284m.g, Thhalv10006937m.g, Thhalv10002887m.g, Thhalv10012782m.g, Thhalv10018004m.g, Thhalv10010601m.g, Thhalv10020985m.g, Thhalv10014834m.g, Thhalv10028153m.g, Thhalv10024716m.g, Thhalv10028829m.g, Thhalv10008268m.g,
Thhalv10014361m.g, Thhalv10006890m.g, Thhalv10001076m.g, Thhalv10001646m.g, Thhalv10014998m.g, Thhalv10005598m.g, Thhalv10009385m.g, Thhalv10018946m.g, Thhalv10013967m.g, Thhalv10018178m.g, Thhalv10027342m.g, Thhalv10026789m.g, Thhalv10009880m.g, Thhalv10015786m.g, Thhalv10022704m.g, Thhalv10022002m.g, Thhalv10006305m.g, Thhalv10006265m.g, Thhalv10005877m.g, Thhalv10013330m.g, Thhalv10010789m.g, Thhalv10027747m.g, Thhalv10001038m.g, Thhalv10023716m.g, Thhalv10006343m.g,
Thhalv10005785m.g, Thhalv10026267m.g, Thhalv10007122m.g, Thhalv10023591m.g, Thhalv10013689m.g, Thhalv10000986m.g, Thhalv10002777m.g, Thhalv10008718m.g, Thhalv10026347m.g, Thhalv10021580m.g, Thhalv10015212m.g, Thhalv10022204m.g, Thhalv10011718m.g, Thhalv10012593m.g, Thhalv10018618m.g, Thhalv10021434m.g, Thhalv10006192m.g, Thhalv10008406m.g, Thhalv10013110m.g, Thhalv10012882m.g, Thhalv10000134m.g, Thhalv10021391m.g, Thhalv10017434m.g, Thhalv10004746m.g, Thhalv10012787m.g,
Thhalv10012883m.g, Thhalv10024531m.g, Thhalv10004970m.g, Thhalv10019888m.g, Thhalv10016589m.g, Thhalv10027809m.g, Thhalv10023632m.g, Thhalv10014984m.g, Thhalv10011823m.g, Thhalv10010856m.g, Thhalv10007902m.g, Thhalv10024681m.g, Thhalv10006703m.g, Thhalv10027805m.g, Thhalv10011250m.g, Thhalv10021446m.g, Thhalv10018446m.g, Thhalv10000408m.g, Thhalv10024786m.g, Thhalv10025225m.g, Thhalv10002409m.g, Thhalv10020532m.g, Thhalv10002703m.g, Thhalv10014069m.g, Thhalv10004930m.g,
Thhalv10008491m.g, Thhalv10015182m.g, Thhalv10017098m.g, Thhalv10006987m.g, Thhalv10004092m.g, Thhalv10014300m.g, Thhalv10015364m.g, Thhalv10014244m.g, Thhalv10021099m.g, Thhalv10025380m.g, Thhalv10000203m.g, Thhalv10014278m.g, Thhalv10013841m.g, Thhalv10013848m.g, Thhalv10008286m.g, Thhalv10000365m.g, Thhalv10026639m.g, Thhalv10024570m.g, Thhalv10025996m.g, Thhalv10018679m.g, Thhalv10016643m.g, Thhalv10011442m.g, Thhalv10013311m.g, Thhalv10025849m.g, Thhalv10004447m.g,
Thhalv10003556m.g, Thhalv10019268m.g, Thhalv10010720m.g, Thhalv10003782m.g, Thhalv10010245m.g, Thhalv10018762m.g, Thhalv10008492m.g, Thhalv10013021m.g, Thhalv10019600m.g, Thhalv10013627m.g, Thhalv10012317m.g, Thhalv10007802m.g, Thhalv10007574m.g, Thhalv10006477m.g, Thhalv10006037m.g, Thhalv10024608m.g, Thhalv10014644m.g, Thhalv10008035m.g, Thhalv10014313m.g, Thhalv10006078m.g, Thhalv10025240m.g, Thhalv10008181m.g, Thhalv10009416m.g, Thhalv10028480m.g, Thhalv10003243m.g,
Thhalv10021161m.g, Thhalv10017787m.g, Thhalv10009108m.g, Thhalv10020734m.g

Targets with a motif in a conserved element (496):
Thhalv10000004m.g, Thhalv10000037m.g, Thhalv10000112m.g, Thhalv10000191m.g, Thhalv10000217m.g, Thhalv10000222m.g, Thhalv10000258m.g, Thhalv10000332m.g, Thhalv10000395m.g, Thhalv10000404m.g, Thhalv10000545m.g, Thhalv10000726m.g, Thhalv10000738m.g, Thhalv10000783m.g, Thhalv10000803m.g, Thhalv10000822m.g, Thhalv10000886m.g, Thhalv10001012m.g, Thhalv10001037m.g, Thhalv10001040m.g, Thhalv10001155m.g, Thhalv10001173m.g, Thhalv10001235m.g, Thhalv10001343m.g, Thhalv10001458m.g,
Thhalv10001576m.g, Thhalv10001585m.g, Thhalv10001602m.g, Thhalv10001647m.g, Thhalv10001663m.g, Thhalv10001666m.g, Thhalv10001733m.g, Thhalv10001853m.g, Thhalv10001944m.g, Thhalv10001946m.g, Thhalv10001970m.g, Thhalv10002045m.g, Thhalv10002049m.g, Thhalv10002057m.g, Thhalv10002154m.g, Thhalv10002300m.g, Thhalv10002475m.g, Thhalv10002484m.g, Thhalv10002532m.g, Thhalv10002553m.g, Thhalv10002565m.g, Thhalv10002572m.g, Thhalv10002616m.g, Thhalv10002705m.g, Thhalv10002718m.g,
Thhalv10002722m.g, Thhalv10002822m.g, Thhalv10002988m.g, Thhalv10003069m.g, Thhalv10003263m.g, Thhalv10003285m.g, Thhalv10003385m.g, Thhalv10003396m.g, Thhalv10003586m.g, Thhalv10003688m.g, Thhalv10003690m.g, Thhalv10003773m.g, Thhalv10003867m.g, Thhalv10003870m.g, Thhalv10004027m.g, Thhalv10004174m.g, Thhalv10004205m.g, Thhalv10004212m.g, Thhalv10004271m.g, Thhalv10004306m.g, Thhalv10004405m.g, Thhalv10004516m.g, Thhalv10004607m.g, Thhalv10004621m.g, Thhalv10004637m.g,
Thhalv10004770m.g, Thhalv10004777m.g, Thhalv10004796m.g, Thhalv10004869m.g, Thhalv10004906m.g, Thhalv10004997m.g, Thhalv10005005m.g, Thhalv10005131m.g, Thhalv10005354m.g, Thhalv10005484m.g, Thhalv10005495m.g, Thhalv10005590m.g, Thhalv10005603m.g, Thhalv10005692m.g, Thhalv10005724m.g, Thhalv10005758m.g, Thhalv10005790m.g, Thhalv10005837m.g, Thhalv10005862m.g, Thhalv10005928m.g, Thhalv10006023m.g, Thhalv10006095m.g, Thhalv10006282m.g, Thhalv10006294m.g, Thhalv10006426m.g,
Thhalv10006603m.g, Thhalv10006618m.g, Thhalv10006634m.g, Thhalv10006641m.g, Thhalv10006654m.g, Thhalv10006701m.g, Thhalv10006721m.g, Thhalv10006866m.g, Thhalv10007005m.g, Thhalv10007061m.g, Thhalv10007089m.g, Thhalv10007133m.g, Thhalv10007148m.g, Thhalv10007216m.g, Thhalv10007270m.g, Thhalv10007389m.g, Thhalv10007435m.g, Thhalv10007440m.g, Thhalv10007514m.g, Thhalv10007527m.g, Thhalv10007530m.g, Thhalv10007557m.g, Thhalv10007843m.g, Thhalv10007850m.g, Thhalv10007923m.g,
Thhalv10008026m.g, Thhalv10008050m.g, Thhalv10008066m.g, Thhalv10008099m.g, Thhalv10008116m.g, Thhalv10008172m.g, Thhalv10008190m.g, Thhalv10008322m.g, Thhalv10008480m.g, Thhalv10008517m.g, Thhalv10008616m.g, Thhalv10008700m.g, Thhalv10008738m.g, Thhalv10008744m.g, Thhalv10008749m.g, Thhalv10008775m.g, Thhalv10008791m.g, Thhalv10008908m.g, Thhalv10008965m.g, Thhalv10008980m.g, Thhalv10008987m.g, Thhalv10009035m.g, Thhalv10009051m.g, Thhalv10009065m.g, Thhalv10009069m.g,
Thhalv10009164m.g, Thhalv10009172m.g, Thhalv10009309m.g, Thhalv10009321m.g, Thhalv10009443m.g, Thhalv10009503m.g, Thhalv10009574m.g, Thhalv10009583m.g, Thhalv10009644m.g, Thhalv10009678m.g, Thhalv10009688m.g, Thhalv10009776m.g, Thhalv10009812m.g, Thhalv10009970m.g, Thhalv10009978m.g, Thhalv10010011m.g, Thhalv10010028m.g, Thhalv10010046m.g, Thhalv10010120m.g, Thhalv10010159m.g, Thhalv10010203m.g, Thhalv10010212m.g, Thhalv10010225m.g, Thhalv10010235m.g, Thhalv10010241m.g,
Thhalv10010244m.g, Thhalv10010297m.g, Thhalv10010327m.g, Thhalv10010400m.g, Thhalv10010412m.g, Thhalv10010434m.g, Thhalv10010449m.g, Thhalv10010463m.g, Thhalv10010482m.g, Thhalv10010524m.g, Thhalv10010541m.g, Thhalv10010581m.g, Thhalv10010596m.g, Thhalv10010659m.g, Thhalv10010719m.g, Thhalv10010762m.g, Thhalv10010821m.g, Thhalv10011122m.g, Thhalv10011131m.g, Thhalv10011193m.g, Thhalv10011251m.g, Thhalv10011361m.g, Thhalv10011405m.g, Thhalv10011410m.g, Thhalv10011411m.g,
Thhalv10011503m.g, Thhalv10011556m.g, Thhalv10011601m.g, Thhalv10011610m.g, Thhalv10011629m.g, Thhalv10011735m.g, Thhalv10011799m.g, Thhalv10012294m.g, Thhalv10012394m.g, Thhalv10012430m.g, Thhalv10012491m.g, Thhalv10012499m.g, Thhalv10012511m.g, Thhalv10012583m.g, Thhalv10012590m.g, Thhalv10012627m.g, Thhalv10012754m.g, Thhalv10012789m.g, Thhalv10012864m.g, Thhalv10012900m.g, Thhalv10012903m.g, Thhalv10012937m.g, Thhalv10012984m.g, Thhalv10013054m.g, Thhalv10013056m.g,
Thhalv10013102m.g, Thhalv10013216m.g, Thhalv10013223m.g, Thhalv10013287m.g, Thhalv10013383m.g, Thhalv10013422m.g, Thhalv10013515m.g, Thhalv10013614m.g, Thhalv10013616m.g, Thhalv10013676m.g, Thhalv10013709m.g, Thhalv10013736m.g, Thhalv10013779m.g, Thhalv10013805m.g, Thhalv10013895m.g, Thhalv10013903m.g, Thhalv10013912m.g, Thhalv10013971m.g, Thhalv10013978m.g, Thhalv10014095m.g, Thhalv10014221m.g, Thhalv10014318m.g, Thhalv10014328m.g, Thhalv10014337m.g, Thhalv10014448m.g,
Thhalv10014453m.g, Thhalv10014473m.g, Thhalv10014474m.g, Thhalv10014588m.g, Thhalv10014640m.g, Thhalv10014643m.g, Thhalv10014672m.g, Thhalv10014704m.g, Thhalv10014726m.g, Thhalv10014736m.g, Thhalv10014751m.g, Thhalv10014755m.g, Thhalv10014798m.g, Thhalv10014833m.g, Thhalv10014932m.g, Thhalv10014965m.g, Thhalv10014988m.g, Thhalv10015049m.g, Thhalv10015059m.g, Thhalv10015148m.g, Thhalv10015190m.g, Thhalv10015252m.g, Thhalv10015471m.g, Thhalv10015624m.g, Thhalv10015907m.g,
Thhalv10016012m.g, Thhalv10016019m.g, Thhalv10016111m.g, Thhalv10016187m.g, Thhalv10016305m.g, Thhalv10016315m.g, Thhalv10016414m.g, Thhalv10016492m.g, Thhalv10016620m.g, Thhalv10016641m.g, Thhalv10016687m.g, Thhalv10016698m.g, Thhalv10016714m.g, Thhalv10016894m.g, Thhalv10016917m.g, Thhalv10016932m.g, Thhalv10016991m.g, Thhalv10017025m.g, Thhalv10017031m.g, Thhalv10017040m.g, Thhalv10017041m.g, Thhalv10017127m.g, Thhalv10017137m.g, Thhalv10017141m.g, Thhalv10017178m.g,
Thhalv10017217m.g, Thhalv10017282m.g, Thhalv10017301m.g, Thhalv10017360m.g, Thhalv10017387m.g, Thhalv10017408m.g, Thhalv10017464m.g, Thhalv10017560m.g, Thhalv10017650m.g, Thhalv10017824m.g, Thhalv10017836m.g, Thhalv10017925m.g, Thhalv10017972m.g, Thhalv10017978m.g, Thhalv10018049m.g, Thhalv10018099m.g, Thhalv10018207m.g, Thhalv10018233m.g, Thhalv10018237m.g, Thhalv10018263m.g, Thhalv10018306m.g, Thhalv10018322m.g, Thhalv10018412m.g, Thhalv10018491m.g, Thhalv10018518m.g,
Thhalv10018534m.g, Thhalv10018543m.g, Thhalv10018921m.g, Thhalv10018989m.g, Thhalv10018998m.g, Thhalv10019004m.g, Thhalv10019134m.g, Thhalv10019148m.g, Thhalv10019199m.g, Thhalv10019202m.g, Thhalv10019228m.g, Thhalv10019248m.g, Thhalv10019253m.g, Thhalv10019416m.g, Thhalv10019417m.g, Thhalv10019441m.g, Thhalv10019568m.g, Thhalv10019638m.g, Thhalv10019652m.g, Thhalv10019740m.g, Thhalv10019759m.g, Thhalv10019848m.g, Thhalv10019915m.g, Thhalv10019980m.g, Thhalv10020002m.g,
Thhalv10020090m.g, Thhalv10020168m.g, Thhalv10020172m.g, Thhalv10020197m.g, Thhalv10020202m.g, Thhalv10020260m.g, Thhalv10020325m.g, Thhalv10020326m.g, Thhalv10020419m.g, Thhalv10020498m.g, Thhalv10020559m.g, Thhalv10020566m.g, Thhalv10020615m.g, Thhalv10020706m.g, Thhalv10020751m.g, Thhalv10020783m.g, Thhalv10020819m.g, Thhalv10020821m.g, Thhalv10020854m.g, Thhalv10020867m.g, Thhalv10020868m.g, Thhalv10020996m.g, Thhalv10021009m.g, Thhalv10021014m.g, Thhalv10021021m.g,
Thhalv10021029m.g, Thhalv10021259m.g, Thhalv10021307m.g, Thhalv10021367m.g, Thhalv10021421m.g, Thhalv10021441m.g, Thhalv10021478m.g, Thhalv10021526m.g, Thhalv10021565m.g, Thhalv10021679m.g, Thhalv10021727m.g, Thhalv10021729m.g, Thhalv10021776m.g, Thhalv10021802m.g, Thhalv10021814m.g, Thhalv10021838m.g, Thhalv10021913m.g, Thhalv10021940m.g, Thhalv10021941m.g, Thhalv10022017m.g, Thhalv10022028m.g, Thhalv10022216m.g, Thhalv10022306m.g, Thhalv10022326m.g, Thhalv10022432m.g,
Thhalv10022539m.g, Thhalv10022544m.g, Thhalv10022724m.g, Thhalv10022738m.g, Thhalv10022792m.g, Thhalv10022795m.g, Thhalv10022852m.g, Thhalv10022886m.g, Thhalv10023090m.g, Thhalv10023246m.g, Thhalv10023263m.g, Thhalv10023320m.g, Thhalv10023375m.g, Thhalv10023395m.g, Thhalv10023453m.g, Thhalv10023459m.g, Thhalv10023636m.g, Thhalv10023767m.g, Thhalv10023865m.g, Thhalv10023900m.g, Thhalv10024032m.g, Thhalv10024122m.g, Thhalv10024144m.g, Thhalv10024186m.g, Thhalv10024222m.g,
Thhalv10024255m.g, Thhalv10024275m.g, Thhalv10024340m.g, Thhalv10024345m.g, Thhalv10024382m.g, Thhalv10024512m.g, Thhalv10024532m.g, Thhalv10024542m.g, Thhalv10024547m.g, Thhalv10024552m.g, Thhalv10024640m.g, Thhalv10024763m.g, Thhalv10024775m.g, Thhalv10024776m.g, Thhalv10024874m.g, Thhalv10024927m.g, Thhalv10024933m.g, Thhalv10025073m.g, Thhalv10025200m.g, Thhalv10025233m.g, Thhalv10025282m.g, Thhalv10025379m.g, Thhalv10025457m.g, Thhalv10025622m.g, Thhalv10025639m.g,
Thhalv10025711m.g, Thhalv10025901m.g, Thhalv10025914m.g, Thhalv10025930m.g, Thhalv10026016m.g, Thhalv10026042m.g, Thhalv10026087m.g, Thhalv10026089m.g, Thhalv10026152m.g, Thhalv10026157m.g, Thhalv10026232m.g, Thhalv10026250m.g, Thhalv10026271m.g, Thhalv10026383m.g, Thhalv10026582m.g, Thhalv10026589m.g, Thhalv10026611m.g, Thhalv10026821m.g, Thhalv10026865m.g, Thhalv10026959m.g, Thhalv10026970m.g, Thhalv10027215m.g, Thhalv10027420m.g, Thhalv10027557m.g, Thhalv10027627m.g,
Thhalv10027785m.g, Thhalv10027797m.g, Thhalv10027899m.g, Thhalv10027955m.g, Thhalv10028138m.g, Thhalv10028165m.g, Thhalv10028389m.g, Thhalv10028452m.g, Thhalv10028520m.g, Thhalv10028551m.g, Thhalv10028714m.g, Thhalv10028810m.g, Thhalv10028856m.g, Thhalv10028914m.g, Thhalv10028915m.g, Thhalv10028952m.g, Thhalv10028992m.g, Thhalv10029020m.g, Thhalv10029093m.g, Thhalv10029480m.g, Thhalv10029481m.g
